ZNF628: predicted functional interactions
Reactome functional interaction network. Organism: Homo sapiens.

ZNF628 has a predicted functional interaction (classifier score) with PEG3 (0.89), VEZF1 (0.89), ZBTB41 (0.89), ZFP2 (0.89), ZFP3 (0.89), ZFP37 (0.89), ZFP41 (0.89), ZFP57 (0.89), ZFP69 (0.89), ZFP69B (0.89), ZKSCAN1 (0.89), ZKSCAN4 (0.89), ZKSCAN8 (0.89), ZNF14 (0.89), ZNF165 (0.89), ZNF18 (0.89), ZNF19 (0.89), ZNF202 (0.89), ZNF213 (0.89), ZNF215 (0.89), ZNF221 (0.89), ZNF232 (0.89), ZNF239 (0.89), ZNF248 (0.89), ZNF25 (0.89), ZNF263 (0.89), ZNF275 (0.89), ZNF284 (0.89), ZNF287 (0.89), ZNF322 (0.89), ZNF35 (0.89), ZNF362 (0.89), ZNF391 (0.89), ZNF394 (0.88), ZNF396 (0.89), ZNF397 (0.89), ZNF436 (0.89), ZNF44 (0.89), ZNF441 (0.89), ZNF442 (0.89), ZNF443 (0.89), ZNF444 (0.89), ZNF446 (0.89), ZNF449 (0.89), ZNF491 (0.89), ZNF500 (0.89), ZNF517 (0.89), ZNF529 (0.89), ZNF554 (0.89), ZNF556 (0.89), ZNF557 (0.89), ZNF558 (0.89), ZNF560 (0.89), ZNF563 (0.89), ZNF566 (0.89), ZNF57 (0.89), ZNF575 (0.89), ZNF582 (0.89), ZNF596 (0.89), ZNF619 (0.89), ZNF620 (0.89), ZNF621 (0.89), ZNF641 (0.89), ZNF648 (0.89), ZNF653 (0.88), ZNF669 (0.89), ZNF674 (0.89), ZNF684 (0.89), ZNF696 (0.89), ZNF697 (0.89), ZNF70 (0.89), ZNF700 (0.89), ZNF705A (0.89), ZNF705G (0.89), ZNF709 (0.89), ZNF749 (0.89), ZNF75A (0.89), ZNF75D (0.89), ZNF764 (0.89), ZNF77 (0.89), ZNF787 (0.93), ZNF791 (0.89), ZNF799 (0.89), ZNF80 (0.89), ZNF823 (0.89), ZNF829 (0.89), ZNF83 (0.89), ZNF865 (0.92), ZNF875 (0.89), ZNF883 (0.89), ZNF891 (0.89), ZSCAN16 (0.89), ZSCAN2 (0.89), ZSCAN20 (0.89), ZSCAN22 (0.89), ZSCAN23 (0.89), ZSCAN25 (0.89), ZSCAN26 (0.89), ZSCAN29 (0.89), ZSCAN30 (0.89), ZSCAN31 (0.89), ZSCAN32 (0.89), ZSCAN4 (0.89), ZSCAN5A (0.89), ZSCAN5B (0.89), ZSCAN9 (0.89).